LPS O-antigen biosynthesis in Pseudomonas graminis

Class: Bacterial outer membrane biogenesis. Proteins placed by automatic annotation (unreviewed entries).

Member: dTDP-4-dehydrorhamnose reductase (EC 1.1.1.133). Genes: FX982_01007 (A0A6M8MG25), FX982_00892 (A0A6M8MN66), FX982_01751 (A0A6M8MUB0)
  dTDP-beta-L-rhamnose + NADP(+) = dTDP-4-dehydro-beta-L-rhamnose + NADPH + H(+) [RHEA:21796]
